# Selenocompound metabolism - Niveibacterium microcysteis
KEGG pathway niv00450
Organism: Niveibacterium microcysteis (Prokaryotes > Bacteria > Betaproteobacteria > Niveibacterium)
Projected from a reference pathway through KEGG orthologs, so not all of it need apply to this organism.
Class: Metabolism > Metabolism of other amino acids

## Reactions
  L-Selenocysteine => L-Alanine + Hydrogen selenide. L-Selenocysteine + Reduced acceptor <=> Hydrogen selenide + L-Alanine + Acceptor (R03599, EC 4.4.1.16). Catalysed by cysteine desulfurase / selenocysteine lyase: JY500_19490.
  Hydrogen selenide => Selenophosphoric acid. ATP + Hydrogen selenide + H2O <=> AMP + Selenophosphoric acid + Orthophosphate (R03595, EC 2.7.9.3). Catalysed by selenide, water dikinase: selD (JY500_09935).
  Selenate => Adenylyl selenate. ATP + Selenate <=> Diphosphate + Adenylyl selenate (R04929, EC 2.7.7.4). Catalysed by sulfate adenylyltransferase subunit 1: JY500_17065; sulfate adenylyltransferase subunit 2: cysD (JY500_17060).
  L-Selenocystathionine => Selenohomocysteine. L-Selenocystathionine + H2O <=> Selenohomocysteine + Ammonia + Pyruvate (R04941, EC 4.4.1.13). Catalysed by cysteine-S-conjugate beta-lyase: JY500_02585.
  Selenohomocysteine => L-Selenomethionine. Selenohomocysteine + 5-Methyltetrahydropteroyltri-L-glutamate <=> L-Selenomethionine + Tetrahydropteroyltri-L-glutamate (R09365, EC 2.1.1.13, 2.1.1.14). Catalysed by 5-methyltetrahydrofolate--homocysteine methyltransferase: metH (JY500_00080); 5-methyltetrahydropteroyltriglutamate--homocysteine methyltransferase: metE (JY500_19915).
  L-Selenomethionine => Methaneselenol. L-Selenomethionine + H2O <=> Methaneselenol + Ammonia + 2-Oxobutanoate (R04770, EC 4.4.1.11). Catalysed by methionine-gamma-lyase: JY500_19830.
  L-Selenomethionine => Selenomethionyl-tRNA(Met). ATP + L-Selenomethionine + tRNA(Met) <=> AMP + Diphosphate + Selenomethionyl-tRNA(Met) (R04773, EC 6.1.1.10). Catalysed by methionyl-tRNA synthetase: metG (JY500_15775).
  Selenite => Hydrogen selenide. Hydrogen selenide + 3 NADP+ + 3 H2O <=> Selenite + 3 NADPH + 5 H+ (R03596, EC 1.8.1.9). Catalysed by thioredoxin reductase (NADPH): trxB (JY500_06290).
  Methylselenic acid => Methaneselenol. 2 NADPH + 2 H+ + Methylselenic acid <=> 2 NADP+ + 2 H2O + Methaneselenol (R09372, EC 1.8.1.9). Catalysed by thioredoxin reductase (NADPH): trxB.
